MapMan bin: Vesicle trafficking > exocytic trafficking > secretory vesicle trafficking > ECHIDNA-YIP trafficking complex > component ECHIDNA
Species: Aquilegia oxysepala
Database: MapMan bin assignment (PLAZA 5.0)
Identifier: 22.5.3.2.1
Parent bin: Vesicle trafficking > exocytic trafficking > secretory vesicle trafficking > ECHIDNA-YIP trafficking complex

Genes assigned to this bin (1):
- Aqoxy5G02735
